One subsystem of EMBL GEMs Microbulbifer donghaiensis CGMCC 1 7063, a genome-scale metabolic model of Microbulbifer donghaiensis CGMCC 1 7063: 3 reactions and 5 genes.
The model file names no subsystems; reactions are grouped by the subsystem or pathway that their identifiers have in BiGG, VMH, KEGG or MetaCyc, so a group may be only a fragment of its pathway.

- Crotonoyl-CoA + H+ + NADH -> Butanoyl-CoA + NAD+ in the cytosol. Acyl-CoA dehydrogenase (butanoyl-CoA) (EC 1.3.99.2), encoded by WP_073271070.1 or WP_073276566.1.
- H+ + Trans-Hex-2-enoyl-CoA + NADH -> Hexanoyl-CoA (n-C6:0CoA) + NAD+ in the cytosol. Acyl-CoA dehydrogenase (hexanoyl-CoA) (EC 1.3.1.44), encoded by WP_073270788.1 or WP_073276566.1.
- ATP + CoA + Tetradecanoate (n-C14:0) -> AMP + Diphosphate + Tetradecanoyl-CoA (n-C14:0CoA) in the cytosol. Fatty acid  CoA ligase  tetradecanoate, encoded by WP_073272574.1 or WP_073276949.1.

Genes: WP_073271070.1, WP_073276566.1, WP_073270788.1, WP_073272574.1, WP_073276949.1

Subsystem: Fatty Acid Degradation